Glutamate metabolism in Mucilaginibacter pedocola TBZ30
Subsystem of EMBL GEMs Mucilaginibacter pedocola TBZ30, a genome-scale metabolic model of Mucilaginibacter pedocola TBZ30. It holds 5 reactions and 6 genes.
The model file names no subsystems; reactions are grouped by the subsystem or pathway that their identifiers have in BiGG, VMH, KEGG or MetaCyc, so a group may be only a fragment of its pathway.

1. Glutaminase, EC 6.3.5.5
   L-Glutamine + H2O => L-Glutamate + Ammonium  (periplasm)
   Genes: WP_078349371.1

2. Glutamine synthetase, EC 6.3.1.2
   ATP + L-Glutamate + Ammonium => ADP + L-Glutamine + H+ + Phosphate  (cytosol)
   Genes: WP_078346002.1 or WP_078347053.1

3. Glutamate synthase (NADPH), EC 1.4.1.13
   2-Oxoglutarate + L-Glutamine + H+ + NADPH => 2 L-Glutamate + NADP+  (cytosol)
   Genes: WP_078346912.1 and WP_078346913.1

4. Glutamate dehydrogenase  NAD, EC 1.4.1.4
   L-Glutamate + H2O + NAD+ => 2-Oxoglutarate + H+ + NADH + Ammonium  (cytosol)
   Genes: WP_078347257.1

5. Glutamate dehydrogenase (NADP), EC 1.4.1.4
   L-Glutamate + H2O + NADP+ <=> 2-Oxoglutarate + H+ + NADPH + Ammonium  (cytosol)
   Genes: WP_078347257.1